Sulfur metabolism - Citrobacter arsenatis
KEGG pathway cars00920
Organism: Citrobacter arsenatis (Prokaryotes > Bacteria > Enterobacteria > Citrobacter)
Derived from the reference map by orthology, which does not show that the pathway is active here.
Class: Metabolism > Energy metabolism

Sulfur is an essential element for life and the metabolism of organic sulfur compounds plays an important role in the global sulfur cycle. Sulfur occurs in various oxidation states ranging from +6 in sulfate to -2 in sulfide (H2S). Sulfate reduction can occur in both an energy consuming assimilatory pathway and an energy producing dissimilatory pathway. The assimilatory pathway, which is found in a wide range of organisms, produces reduced sulfur compounds for the biosynthesis of S-containing amino acids and does not lead to direct excretion of sulfide. In the dissimilatory pathway, which is restricted to obligatory anaerobic bacterial and archaeal lineages, sulfate (or sulfur) is the terminal electron acceptor of the respiratory chain producing large quantities of inorganic sulfide. Both pathways start from the activation of sulfate by reaction with ATP to form adenylyl sulfate (APS). In the assimilatory pathway APS is converted to 3'-phosphoadenylyl sulfate (PAPS) and then reduced to sulfite, and sulfite is further reduced to sulfide by the assimilatory sulfite reductase. In the dissimilatory pathway APS is directly reduced to sulfite, and sulfite is further reduced to sulfide by the dissimilatory sulfite reductase. The capacity for oxidation of sulfur is quite widespread among bacteria and archaea, comprising phototrophs and chemolithoautotrophs. The SOX (sulfur-oxidation) system is a well-known sulfur oxidation pathway and is found in both photosynthetic and non-photosynthetic sulfur-oxidizing bacteria. Green sulfur bacteria and purple sulfur bacteria carry out anoxygenic photosynthesis with reduced sulfur compounds such as sulfide and elemental sulfur, as well as thiosulfate (in some species with the SOX system), as the electron donor for photoautotrophic growth. In some chemolithoautotrophic sulfur oxidizers (such as Thiobacillus denitrificans), it has been suggested that dissimilatory sulfur reduction enzymes operate in the reverse direction, forming a sulfur oxidation pathway from sulfite to APS and then to sulfate.

Assimilatory sulfate reduction, sulfate => H2S (module M00176, complete in this genome):
Step 1: Sulfate <=> Adenylyl sulfate. ATP + Sulfate <=> Diphosphate + Adenylyl sulfate (R00529, EC 2.7.7.4). Catalysed by sulfate adenylyltransferase subunit 1: cysN (E1B03_21075); sulfate adenylyltransferase subunit 2: cysD (E1B03_21080).
Step 2: Adenylyl sulfate => 3'-Phosphoadenylyl sulfate. ATP + Adenylyl sulfate <=> ADP + 3'-Phosphoadenylyl sulfate (R00509, EC 2.7.1.25). Catalysed by adenylylsulfate kinase: cysC (E1B03_21070).
Step 3: 3'-Phosphoadenylyl sulfate => Sulfite. Thioredoxin + 3'-Phosphoadenylyl sulfate <=> Thioredoxin disulfide + Sulfite + Adenosine 3',5'-bisphosphate (R02021, EC 1.8.4.8). Catalysed by phosphoadenosine phosphosulfate reductase: cysH (E1B03_21090).
Step 4: Sulfite <=> Hydrogen sulfide. Hydrogen sulfide + 3 NADP+ + 3 H2O <=> Sulfite + 3 NADPH + 3 H+ (R00858, EC 1.8.1.2). Catalysed by sulfite reductase (NADPH) flavoprotein alpha-component: cysJ (E1B03_21105); sulfite reductase (NADPH) hemoprotein beta-component: cysI (E1B03_21100).

Cysteine biosynthesis, serine => cysteine (module M00021, complete in this genome):
Step 1: L-Serine => O-Acetyl-L-serine. L-Serine + Acetyl-CoA <=> O-Acetyl-L-serine + CoA (R00586, EC 2.3.1.30). Catalysed by serine O-acetyltransferase: cysE (E1B03_25505).
Step 2: O-Acetyl-L-serine + Hydrogen sulfide => L-Cysteine. O-Acetyl-L-serine + Hydrogen sulfide <=> L-Cysteine + Acetate (R00897, EC 2.5.1.47). Catalysed by cysteine synthase: E1B03_06975, cysK (E1B03_19065).

Further reactions:
* 3'-Phosphoadenylyl sulfate => Adenylyl sulfate. 3'-Phosphoadenylyl sulfate + H2O <=> Adenylyl sulfate + Orthophosphate (R00508, EC 3.1.3.7). Catalysed by 3'(2'), 5'-bisphosphate nucleotidase: cysQ (E1B03_03615).
* O-Succinyl-L-homoserine + Hydrogen sulfide => Succinate + L-Homocysteine. O-Succinyl-L-homoserine + Hydrogen sulfide <=> L-Homocysteine + Succinate (R01288, EC 2.5.1.48). Catalysed by cystathionine gamma-synthase: metB (E1B03_02105).
* Dimethyl sulfoxide => Dimethyl sulfide. Dimethyl sulfide + Menaquinone + H2O <=> Dimethyl sulfoxide + Menaquinol (R09501, EC 1.8.5.3). Catalysed by anaerobic dimethyl sulfoxide reductase subunit A: dmsA (E1B03_09620); anaerobic dimethyl sulfoxide reductase subunit B: dmsB (E1B03_09625), dmsB (E1B03_12940); anaerobic dimethyl sulfoxide reductase subunit C: E1B03_09630.
* Thiosulfate => Sulfite. Thiosulfate + Cyanide ion <=> Sulfite + Thiocyanate (R01931, EC 2.8.1.1). Catalysed by thiosulfate/3-mercaptopyruvate sulfurtransferase: sseA (E1B03_19570); thiosulfate sulfurtransferase: glpE (E1B03_24585); thiosulfate sulfurtransferase: pspE (E1B03_14100).
* Thiosulfate <=> Hydrogen sulfide + Sulfite. Thiosulfate + Menaquinol <=> Sulfite + Hydrogen sulfide + Menaquinone (R10149, EC 1.8.5.5). Catalysed by thiosulfate reductase / polysulfide reductase chain A: phsA (E1B03_16850); thiosulfate reductase electron transport protein: phsB (E1B03_16845).
* Tetrathionate => Thiosulfate. Tetrathionate + 2 e- <=> 2 Thiosulfate (R10150). Catalysed by tetrathionate reductase subunit A: ttrA (E1B03_12205); tetrathionate reductase subunit C: ttrC (E1B03_12210).
* L-Homoserine => O-Succinyl-L-homoserine. Succinyl-CoA + L-Homoserine <=> CoA + O-Succinyl-L-homoserine (R01777, EC 2.3.1.46). Catalysed by homoserine O-succinyltransferase/O-acetyltransferase: metA (E1B03_02500).
* Taurine => Sulfite. Taurine + 2-Oxoglutarate + Oxygen <=> Sulfite + Aminoacetaldehyde + Succinate + CO2 (R05320, EC 1.14.11.17). Catalysed by taurine dioxygenase: tauD (E1B03_06530).
* Alkanesulfonate => Sulfite. Alkanesulfonate + Reduced FMN + Oxygen <=> Aldehyde + FMN + Sulfite + H2O (R07210, EC 1.14.14.5). Catalysed by FMN reductase: ssuE (E1B03_09825); alkanesulfonate monooxygenase: ssuD (E1B03_09815).
* Methanesulfonic acid => Sulfite. Methanesulfonic acid + Reduced FMN + Oxygen <=> FMN + Sulfite + H2O + Formaldehyde (R10206, EC 1.14.14.34, 1.14.14.5). Catalysed by FMN reductase: ssuE; alkanesulfonate monooxygenase: ssuD.

Other genes on the map:
* cysA (E1B03_19115): sulfate/thiosulfate ABC transporter ATP-binding protein CysA [K02045; EC 7.3.2.3]
* cysT (E1B03_19125): sulfate/thiosulfate ABC transporter permease CysT [K02046]
* cysW (E1B03_19120): sulfate/thiosulfate ABC transporter permease CysW [K02047]
* E1B03_19130: sulfate ABC transporter substrate-binding protein [K02048]
* tauB (E1B03_06520): taurine ABC transporter ATP-binding subunit [K10831; EC 7.6.2.7]
* tauA (E1B03_06515): taurine ABC transporter substrate-binding protein [K15551]
* tauC (E1B03_06525): taurine ABC transporter permease TauC [K15552]
* E1B03_09820: sulfonate ABC transporter substrate-binding protein [K15553]
* ssuC (E1B03_09810): aliphatic sulfonate ABC transporter permease SsuC [K15554]
* ssuB (E1B03_09805): aliphatic sulfonates ABC transporter ATP-binding protein [K15555; EC 7.6.2.14]
* E1B03_01975: sulfate ABC transporter substrate-binding protein [K23163]

Modules complete in this genome:
* Cysteine biosynthesis, serine => cysteine (M00021)
* Assimilatory sulfate reduction, sulfate => H2S (M00176)
